A KEGG organism pathway
Organism: Heyndrickxia vini (Prokaryotes > Bacteria > Bacilli > Heyndrickxia)
The steps and any description are KEGG's general ones. This genome's genes are matched to them by orthology.
Only part of this genome's gene assignments is listed here.

Reactions:
* Androstenedione => Androsta-1,4-diene-3,17-dione. Androstenedione + Acceptor <=> Androsta-1,4-diene-3,17-dione + Reduced acceptor (R09884, EC 1.3.99.4). Catalysed by 3-oxosteroid 1-dehydrogenase: I5776_02510.
* 3-[(3aS,4S,5R,7aS)-5-Hydroxy-7a-methyl-1-oxooctahydro-1H-inden-4-yl]-3-oxopropanoyl-CoA => Acetyl-CoA + (3aS,4S,5R,7aS)-5-Hydroxy-7a-methyl-1-oxooctahydro-1H-indene-4-carboxyl-CoA. 3-[(3aS,4S,5R,7aS)-5-Hydroxy-7a-methyl-1-oxooctahydro-1H-inden-4-yl]-3-oxopropanoyl-CoA + CoA <=> (3aS,4S,5R,7aS)-5-Hydroxy-7a-methyl-1-oxooctahydro-1H-indene-4-carboxyl-CoA + Acetyl-CoA (R13479, EC 2.3.1.16). Catalysed by acetyl-CoA acyltransferase: I5776_02030, I5776_05990.
* 9-Carboxy-6-methyl-3,7-dioxononanoyl-CoA => Acetyl-CoA + 7-Carboxy-4-methyl-5-oxoheptanoyl-CoA. 9-Carboxy-6-methyl-3,7-dioxononanoyl-CoA + CoA <=> 7-Carboxy-4-methyl-5-oxoheptanoyl-CoA + Acetyl-CoA (R13483, EC 2.3.1.16). Catalysed by acetyl-CoA acyltransferase: I5776_02030, I5776_05990.
* 5-Androstene-3,17-dione <=> Androstenedione (R09955, EC 5.3.3.1). Catalysed by steroid Delta-isomerase: I5776_03735.
* 3,24-Dioxocholest-4-en-26-oyl-CoA => Propanoyl-CoA + 3-Oxochol-4-en-24-oyl-CoA. 3,24-Dioxocholest-4-en-26-oyl-CoA + CoA <=> 3-Oxochol-4-en-24-oyl-CoA + Propanoyl-CoA (R13467, EC 2.3.1.16). Catalysed by acetyl-CoA acyltransferase: I5776_02030, I5776_05990.
* 3,22-Dioxochol-4-en-24-oyl-CoA => Acetyl-CoA + 3-Oxopregnene-20-carboxyl-CoA. 3,22-Dioxochol-4-en-24-oyl-CoA + CoA <=> 3-Oxopregnene-20-carboxyl-CoA + Acetyl-CoA (R13471, EC 2.3.1.16). Catalysed by acetyl-CoA acyltransferase: I5776_02030, I5776_05990.

The pathway described above: Steroid degradation - Heyndrickxia vini
KEGG pathway bvj00984
Class: Metabolism > Xenobiotics biodegradation and metabolism
